Carbohydrate metabolism > starch metabolism > degradation > phosphorylation > phosphoglucan, water dikinase (PWD)
Physcomitrium patens, MapMan bin assignment (MapMan store resource 542)

Identifier: 3.2.3.1.2
Parent bin: Carbohydrate metabolism > starch metabolism > degradation > phosphorylation

Genes assigned to this bin (3):
- pp3c14_19150v3.1
- pp3c17_18900v3.1
- pp3c18_14870v3.1
